# Solute transport > channels > VIC superfamily > voltage-gated potassium cation channel (TPK/KCO)

Organism: Solanum tuberosum
Source: MapMan bin assignment (PLAZA 5.0)

Genes assigned to this bin (5):
LOC102590797, PGSC0003DMG400014411, LOC102586147, LOC102593047, LOC102586034

Identifier: 24.3.2.3
Parent bin: Solute transport > channels > VIC superfamily
